A KEGG organism pathway
Organism: Polynucleobacter arcticus (Prokaryotes > Bacteria > Betaproteobacteria > Polynucleobacter)
Genes are placed on KEGG's reference pathway by orthology. The organism may not use every step.

Reaction sequence 1
1) Pimeloyl-[acyl-carrier protein] => 8-Amino-7-oxononanoate. Pimeloyl-[acyl-carrier protein] + L-Alanine <=> 8-Amino-7-oxononanoate + Acyl-carrier protein + CO2 (R10124, EC 2.3.1.47). Catalysed by 8-amino-7-oxononanoate synthase: DN92_00795.
2) New starting compound: Pimeloyl-CoA => 8-Amino-7-oxononanoate. Pimeloyl-CoA + L-Alanine <=> 8-Amino-7-oxononanoate + CoA + CO2 (R03210, EC 2.3.1.47). Catalysed by 8-amino-7-oxononanoate synthase: DN92_00795.
3) 8-Amino-7-oxononanoate => 7,8-Diaminononanoate. S-Adenosyl-L-methionine + 8-Amino-7-oxononanoate <=> S-Adenosyl-4-methylthio-2-oxobutanoate + 7,8-Diaminononanoate (R03231, EC 2.6.1.62). Catalysed by adenosylmethionine---8-amino-7-oxononanoate aminotransferase: DN92_00800.
4) 7,8-Diaminononanoate => Dethiobiotin. ATP + 7,8-Diaminononanoate + CO2 <=> ADP + Orthophosphate + Dethiobiotin (R03182, EC 6.3.3.3). Catalysed by dethiobiotin synthetase: bioD (DN92_00790).
5) Dethiobiotin => Biotin. Dethiobiotin + Sulfur donor + 2 S-Adenosyl-L-methionine + 2 e- + 2 H+ <=> Biotin + 2 L-Methionine + 2 5'-Deoxyadenosine (R01078, EC 2.8.1.6). Catalysed by biotin synthase: bioB (DN92_00805).

Reaction sequence 2 (genes listed for only part of it)
1) Malonyl-[acyl-carrier protein] => Malonyl-[acp] methyl ester. S-Adenosyl-L-methionine + Malonyl-[acyl-carrier protein] <=> S-Adenosyl-L-homocysteine + Malonyl-[acp] methyl ester (R09543, EC 2.1.1.197). Catalysed by malonyl-CoA O-methyltransferase: DN92_09895.
2) Malonyl-[acp] methyl ester => 3-Ketoglutaryl-[acp] methyl ester. Malonyl-[acp] methyl ester + Malonyl-[acyl-carrier protein] <=> 3-Ketoglutaryl-[acp] methyl ester + CO2 + Acyl-carrier protein (R10115, EC 2.3.1.179). Catalysed by 3-oxoacyl-[acyl-carrier-protein] synthase II: fabF (DN92_07995).
3) 3-Ketoglutaryl-[acp] methyl ester => 3-Hydroxyglutaryl-[acp] methyl ester. 3-Ketoglutaryl-[acp] methyl ester + NADPH + H+ <=> 3-Hydroxyglutaryl-[acp] methyl ester + NADP+ (R10116, EC 1.1.1.100). Catalysed by 3-oxoacyl-[acyl-carrier protein] reductase: DN92_01090, DN92_04490, fabG (DN92_08005).
4) 3-Hydroxyglutaryl-[acp] methyl ester => Enoylglutaryl-[acp] methyl ester. 3-Hydroxyglutaryl-[acp] methyl ester <=> Enoylglutaryl-[acp] methyl ester + H2O (R10117, EC 4.2.1.59). Catalysed by 3-hydroxyacyl-[acyl-carrier-protein] dehydratase: fabZ (DN92_07275).
5) Enoylglutaryl-[acp] methyl ester => Glutaryl-[acp] methyl ester. Enoylglutaryl-[acp] methyl ester + NADPH + H+ <=> Glutaryl-[acp] methyl ester + NADP+ (R10118, EC 1.3.1.10). Catalysed by enoyl-[acyl-carrier protein] reductase I: DN92_02075.
6) Glutaryl-[acp] methyl ester => 3-Ketopimeloyl-[acp] methyl ester. Glutaryl-[acp] methyl ester + Malonyl-[acyl-carrier protein] <=> 3-Ketopimeloyl-[acp] methyl ester + CO2 + Acyl-carrier protein (R10119, EC 2.3.1.179). Catalysed by 3-oxoacyl-[acyl-carrier-protein] synthase II: fabF.
7) 3-Ketopimeloyl-[acp] methyl ester => 3-Hydroxypimeloyl-[acp] methyl ester. 3-Ketopimeloyl-[acp] methyl ester + NADPH + H+ <=> 3-Hydroxypimeloyl-[acp] methyl ester + NADP+ (R10120, EC 1.1.1.100). Catalysed by 3-oxoacyl-[acyl-carrier protein] reductase: DN92_01090, DN92_04490, fabG.
8) 3-Hydroxypimeloyl-[acp] methyl ester => Enoylpimeloyl-[acp] methyl ester. 3-Hydroxypimeloyl-[acp] methyl ester <=> Enoylpimeloyl-[acp] methyl ester + H2O (R10121, EC 4.2.1.59). Catalysed by 3-hydroxyacyl-[acyl-carrier-protein] dehydratase: fabZ.
9) Enoylpimeloyl-[acp] methyl ester => Pimeloyl-[acyl-carrier protein] methyl ester. Enoylpimeloyl-[acp] methyl ester + NADPH + H+ <=> Pimeloyl-[acyl-carrier protein] methyl ester + NADP+ (R10122, EC 1.3.1.10). Catalysed by enoyl-[acyl-carrier protein] reductase I: DN92_02075.
10) Pimeloyl-[acyl-carrier protein] methyl ester => Pimeloyl-[acyl-carrier protein]. Reaction R09725. No gene is listed for this step.

Further reactions
8-Amino-7-(carboxyamino)nonanoate => Dethiobiotin. 8-Amino-7-(carboxyamino)nonanoate + ATP <=> Dethiobiotin + ADP + Orthophosphate (R12934, EC 6.3.3.3). Catalysed by dethiobiotin synthetase: bioD.
Biotin => Biotinyl-5'-AMP. ATP + Biotin <=> Diphosphate + Biotinyl-5'-AMP (R01074, EC 6.3.4.15). Catalysed by BirA family transcriptional regulator, biotin operon repressor / biotin---[acetyl-CoA-carboxylase] ligase: DN92_10025.
Biotinyl-5'-AMP => Holo-[carboxylase]. Biotinyl-5'-AMP + Apo-[carboxylase] <=> AMP + Holo-[carboxylase] (R05145, EC 6.3.4.15). Catalysed by BirA family transcriptional regulator, biotin operon repressor / biotin---[acetyl-CoA-carboxylase] ligase: DN92_10025.

This pathway is Biotin metabolism - Polynucleobacter arcticus.
KEGG pathway pard00780
Class: Metabolism > Metabolism of cofactors and vitamins

Modules complete in this genome
Biotin biosynthesis, pimeloyl-ACP/CoA => biotin (M00123)
